Organism: Chimaeribacter arupi DSM 115072, genome GCF_030582835.1 (Gammaproteobacteria); 1 of 2 orthologous groups of one pathway present.

- AsnB, Asparagine synthetase B (glutamine-hydrolyzing) (COG0367; EC 6.3.5.4): P0E69_RS14405 (WP_072926303.1, 553 aa)
Not found in this genome: AsnA (COG2502)

Pathway or system: Asparagine biosynthesis.
